L-tryptophan biosynthesis in Pseudoxanthomonas wuyuanensis

Class: Amino-acid biosynthesis. Proteins placed by automatic annotation (unreviewed entries).

Sub-pathway: L-tryptophan from chorismate
Step 1 of 5: anthranilate synthase (EC 4.1.3.27). Genes: trpE (SAMN06296416_103281, A0A286D6U5)
  chorismate + L-glutamine = anthranilate + pyruvate + L-glutamate + H(+) [RHEA:21732]
Step 2 of 5: anthranilate phosphoribosyltransferase (EC 2.4.2.18). Genes: trpD (SAMN06296416_103284, A0A286D6U9)
  N-(5-phospho-beta-D-ribosyl)anthranilate + diphosphate = 5-phospho-alpha-D-ribose 1-diphosphate + anthranilate [RHEA:11768]
Step 3 of 5: phosphoribosylanthranilate isomerase (EC 5.3.1.24). Genes: trpF (SAMN06296416_106158, A0A286D952)
  N-(5-phospho-beta-D-ribosyl)anthranilate = 1-(2-carboxyphenylamino)-1-deoxy-D-ribulose 5-phosphate [RHEA:21540]
Step 4 of 5: indole-3-glycerol-phosphate synthase (EC 4.1.1.48). Genes: trpC (SAMN06296416_103286, A0A286D6S4)
  1-(2-carboxyphenylamino)-1-deoxy-D-ribulose 5-phosphate + H(+) = (1S,2R)-1-C-(indol-3-yl)glycerol 3-phosphate + CO2 + H2O [RHEA:23476]
Step 5 of 5: tryptophan synthase (EC 4.2.1.20). Genes: trpB (SAMN06296416_106156, A0A286D958), trpA (SAMN06296416_106155, A0A286D962)
  (1S,2R)-1-C-(indol-3-yl)glycerol 3-phosphate + L-serine = D-glyceraldehyde 3-phosphate + L-tryptophan + H2O [RHEA:10532]
